Pentose phosphate pathway in Pollutimonas harenae

Class: Carbohydrate degradation. Proteins placed by automatic annotation (unreviewed entries).

Sub-pathway: D-ribose 5-phosphate from D-ribulose 5-phosphate (non-oxidative stage)
Step 1 of 1: ribose-5-phosphate isomerase (EC 5.3.1.6). Genes: rpiA (H0A62_13490, A0A853H3L1)
  aldehydo-D-ribose 5-phosphate = D-ribulose 5-phosphate [RHEA:14657]

Sub-pathway: D-glyceraldehyde 3-phosphate and beta-D-fructose 6-phosphate from D-ribose 5-phosphate and D-xylulose 5-phosphate (non-oxidative stage)
Step 2 of 3: transaldolase (EC 2.2.1.2). Genes: tal (H0A62_12070, A0A853H231)
  D-sedoheptulose 7-phosphate + D-glyceraldehyde 3-phosphate = D-erythrose 4-phosphate + beta-D-fructose 6-phosphate [RHEA:17053]

Not placed at a step:
Other members. Genes: gnd (H0A62_10275, A0A853H1U2)
